Pyridoxal 5'-phosphate salvage in Klebsiella indica

Class: Cofactor metabolism. Proteins placed by automatic annotation (unreviewed entries).

Sub-pathway: pyridoxal 5'-phosphate from pyridoxal
Step 1 of 1: pyridoxal kinase (EC 2.7.1.35). Genes: pdxY (FE839_02760, A0A5R9LNC7)
  pyridoxal + ATP = pyridoxal 5'-phosphate + ADP + H(+) [RHEA:10224]

Sub-pathway: pyridoxal 5'-phosphate from pyridoxine 5'-phosphate
Step 1 of 1: pyridoxal 5'-phosphate synthase (EC 1.4.3.5). Genes: pdxH (FE839_02750, A0A5R9LNZ2)
  pyridoxine 5'-phosphate + O2 = pyridoxal 5'-phosphate + H2O2 [RHEA:15149]
  pyridoxamine 5'-phosphate + O2 + H2O = pyridoxal 5'-phosphate + H2O2 + NH4(+) [RHEA:15817]
